Organism: Bacillus anthracis Ames, genome GCF_000007845.1 (Bacilli); 4 of 5 orthologous groups of one pathway present.

- DeoD, Purine-nucleoside phosphorylase (COG0813; EC 2.4.2.1): BA_RS07280 (WP_000110707.1, 235 aa)
- XapA, Purine nucleoside phosphorylase (COG0005; EC 2.4.2.1): BA_RS20245 (WP_001078446.1, 273 aa)
- Apt, Adenine/guanine phosphoribosyltransferases (COG0503; EC 2.4.2.7): BA_RS00265 (WP_000702472.1, 282 aa), BA_RS07810 (WP_000866485.1, 197 aa), BA_RS21795 (WP_000346214.1, 170 aa)
- HptA, Hypoxanthine-guanine phosphoribosyltransferase (COG0634; EC 2.4.2.8): BA_RS00365 (WP_000981838.1, 180 aa), BA_RS23830 (WP_001019307.1, 183 aa)
Not found in this genome: Hpt1 (COG2236)

Pathway or system: Purine salvage.
